Pathway: DNA replication - Methanofollis aquaemaris
KEGG pathway maqe03030
Organism: Methanofollis aquaemaris (Prokaryotes > Archaea > Methanobacteriota > Methanofollis)
The steps and any description are KEGG's general ones. This genome's genes are matched to them by orthology.
Class: Genetic Information Processing > Replication and repair

A complex network of interacting proteins and enzymes is required for DNA replication. Generally, DNA replication follows a multistep enzymatic pathway. At the DNA replication fork, a DNA helicase (DnaB or MCM complex) precedes the DNA synthetic machinery and unwinds the duplex parental DNA in cooperation with the SSB or RPA. On the leading strand, replication occurs continuously in a 5 to 3 direction, whereas on the lagging strand, DNA replication occurs discontinuously by synthesis and joining of short Okazaki fragments. In prokaryotes, the leading strand replication apparatus consists of a DNA polymerase (pol III core), a sliding clamp (beta), and a clamp loader (gamma delta complex). The DNA primase (DnaG) is needed to form RNA primers. Normally, during replication of the lagging-strand DNA template, an RNA primer is removed either by an RNase H or by the 5 to 3 exonuclease activity of DNA pol I, and the DNA ligase joins the Okazaki fragments. In eukaryotes, three DNA polymerases (alpha, delta, and epsilon) have been identified. DNA primase forms a permanent complex with DNA polymerase alpha. PCNA and RFC function as a clamp and a clamp loader. FEN 1 and RNase H1 remove the RNA from the Okazaki fragments and DNA ligase I joins the DNA.

## Genes
  RJ40_12780: DNA primase [K02316; EC 2.7.7.101]
  RJ40_05025: ribonuclease HI family protein [K03469; EC 3.1.26.4]
  RJ40_04655: ribonuclease HII [K03470; EC 3.1.26.4]
  RJ40_11415: DNA polymerase [K02319; EC 2.7.7.7]
  RJ40_08075: DNA-directed DNA polymerase II small subunit [K02323; EC 2.7.7.7]
  RJ40_08245: DNA-directed DNA polymerase II large subunit [K02322; EC 2.7.7.7]
  RJ40_03000: minichromosome maintenance protein MCM [K10726; EC 5.6.2.3]
  RJ40_03005: minichromosome maintenance protein MCM [K10726; EC 5.6.2.3]
  priS (RJ40_04580): DNA primase catalytic subunit PriS [K02683; EC 2.7.7.102]
  priL (RJ40_02510): DNA primase regulatory subunit PriL [K18882]
  RJ40_02505: DNA polymerase sliding clamp [K04802]
  RJ40_02995: replication factor
